GRIA1: predicted functional interactions
Reactome functional interaction network. Organism: Homo sapiens.

GRIA1 has a predicted functional interaction (classifier score) with GRID1 (0.92), GRID2 (0.94).